Carbohydrate metabolism > sorbitol metabolism
Punica granatum, MapMan bin assignment (PLAZA 5.0)

Identifier: 3.5
Parent bin: Carbohydrate metabolism
Child terms with annotated genes: Carbohydrate metabolism > sorbitol metabolism > aldose 6-phosphate reductase (2); Carbohydrate metabolism > sorbitol metabolism > sorbitol dehydrogenase (2)

Carbohydrate metabolism > sorbitol metabolism > aldose 6-phosphate reductase (2):
PGR042G1142, PGR142G3176

Carbohydrate metabolism > sorbitol metabolism > sorbitol dehydrogenase (2):
PGR142G2380, PGR142G3969
